# Alanine, aspartate and glutamate metabolism - Dickeya lacustris
KEGG pathway dlc00250
Organism: Dickeya lacustris (Prokaryotes > Bacteria > Enterobacteria > Dickeya)
Genes are placed on KEGG's reference pathway by orthology. The organism may not use every step.
Class: Metabolism > Amino acid metabolism

[GABA (gamma-Aminobutyrate) shunt (module M00027, partly present)]
Step 1: L-Glutamate => 4-Aminobutanoate. Reaction R00261. No gene is listed for this step.
Step 2: 4-Aminobutanoate <=> Succinate semialdehyde. 4-Aminobutanoate + 2-Oxoglutarate <=> Succinate semialdehyde + L-Glutamate (R01648, EC 2.6.1.19). Catalysed by 4-aminobutyrate aminotransferase: O1Q98_03215.
Step 3: Succinate semialdehyde => Succinate. Succinate semialdehyde + NAD+ + H2O <=> Succinate + NADH + H+ (R00713, EC 1.2.1.16). Catalysed by succinate-semialdehyde dehydrogenase / glutarate-semialdehyde dehydrogenase: O1Q98_03210. Alternatively: Succinate semialdehyde + NADP+ + H2O <=> Succinate + NADPH + H+ (R00714, EC 1.2.1.16, 1.2.1.79). Catalysed by succinate-semialdehyde dehydrogenase / glutarate-semialdehyde dehydrogenase: O1Q98_03210.

[Further reactions]
* L-Glutamate <=> Ammonia + 2-Oxoglutarate. L-Glutamate + NADP+ + H2O <=> 2-Oxoglutarate + Ammonia + NADPH + H+ (R00248, EC 1.4.1.13). Catalysed by glutamate synthase (NADPH) large chain: gltB (O1Q98_09765); glutamate synthase (NADPH) small chain: O1Q98_09770.
* L-Glutamine + 2-Oxoglutarate => L-Glutamate. 2 L-Glutamate + NADP+ <=> L-Glutamine + 2-Oxoglutarate + NADPH + H+ (R00114, EC 1.4.1.13). Catalysed by glutamate synthase (NADPH) large chain: gltB; glutamate synthase (NADPH) small chain: O1Q98_09770.
* L-Glutamate => L-Glutamine. ATP + L-Glutamate + Ammonia <=> ADP + Orthophosphate + L-Glutamine (R00253, EC 6.3.1.2). Catalysed by glutamine synthetase: glnA (O1Q98_11460).
* L-Glutamine => Ammonia + L-Glutamate. L-Glutamine + H2O <=> L-Glutamate + Ammonia (R00256, EC 6.3.5.5). Catalysed by carbamoyl-phosphate synthase large subunit: carB (O1Q98_14420); carbamoyl-phosphate synthase small subunit: carA (O1Q98_14415).
* L-Glutamine => Carbamoyl phosphate. 2 ATP + L-Glutamine + HCO3- + H2O <=> 2 ADP + Orthophosphate + L-Glutamate + Carbamoyl phosphate (R00575, EC 6.3.5.5). Catalysed by carbamoyl-phosphate synthase large subunit: carB; carbamoyl-phosphate synthase small subunit: carA.
* 2-Oxoglutaramate => 2-Oxoglutarate. 2-Oxoglutaramate + H2O <=> 2-Oxoglutarate + Ammonia (R00269, EC 3.5.1.3). Catalysed by omega-amidase: O1Q98_15945.
* L-Glutamine => D-Glucosamine 6-phosphate. L-Glutamine + D-Fructose 6-phosphate <=> L-Glutamate + D-Glucosamine 6-phosphate (R00768, EC 2.6.1.16). Catalysed by glutamine---fructose-6-phosphate transaminase (isomerizing): glmS (O1Q98_11665).
* L-Glutamine => 5-Phosphoribosylamine. 5-Phosphoribosylamine + Diphosphate + L-Glutamate <=> L-Glutamine + 5-Phospho-alpha-D-ribose 1-diphosphate + H2O (R01072, EC 2.4.2.14). Catalysed by amidophosphoribosyltransferase: purF (O1Q98_05625).
* (S)-1-Pyrroline-5-carboxylate <=> L-Glutamate. (S)-1-Pyrroline-5-carboxylate + NAD+ + 2 H2O <=> L-Glutamate + NADH + H+ (R00707, EC 1.2.1.88). Catalysed by RHH-type transcriptional regulator, proline utilization regulon repressor / proline dehydrogenase / delta 1-pyrroline-5-carboxylate dehydrogenase: putA (O1Q98_12780).
* (S)-1-Pyrroline-5-carboxylate <=> L-Glutamate. (S)-1-Pyrroline-5-carboxylate + NADP+ + 2 H2O <=> L-Glutamate + NADPH + H+ (R00708, EC 1.2.1.88). Catalysed by RHH-type transcriptional regulator, proline utilization regulon repressor / proline dehydrogenase / delta 1-pyrroline-5-carboxylate dehydrogenase: putA.
* 2-Oxosuccinamate => Oxaloacetate. 2-Oxosuccinamate + H2O <=> Oxaloacetate + Ammonia (R00348, EC 3.5.1.3). Catalysed by omega-amidase: O1Q98_15945.
* L-Aspartate <=> Oxaloacetate. L-Aspartate + 2-Oxoglutarate <=> Oxaloacetate + L-Glutamate (R00355, EC 2.6.1.1). Catalysed by aspartate aminotransferase: O1Q98_04130.
* L-Aspartate => Oxaloacetate. L-Aspartate + H2O + Oxygen <=> Oxaloacetate + Ammonia + Hydrogen peroxide (R00357, EC 1.4.3.16). Catalysed by L-aspartate oxidase: nadB (O1Q98_06735).
* L-Asparagine => L-Aspartate. L-Asparagine + H2O <=> L-Aspartate + Ammonia (R00485, EC 3.5.1.1). Catalysed by L-asparaginase: ansA (O1Q98_02180), O1Q98_16950; L-asparaginase / beta-aspartyl-peptidase: O1Q98_10750.
* L-Aspartate => Fumarate. L-Aspartate <=> Fumarate + Ammonia (R00490, EC 4.3.1.1). Catalysed by aspartate ammonia-lyase: aspA (O1Q98_08885).
* L-Aspartate <=> D-Aspartate (R00491, EC 5.1.1.13). Catalysed by aspartate racemase: O1Q98_18890.
* L-Aspartate <=> L-Asparagine. ATP + L-Aspartate + L-Glutamine + H2O <=> AMP + Diphosphate + L-Asparagine + L-Glutamate (R00578, EC 6.3.5.4). Catalysed by asparagine synthase (glutamine-hydrolysing): asnB (O1Q98_07845), asnB (O1Q98_17850).
* L-Aspartate => N6-(1,2-Dicarboxyethyl)-AMP. GTP + IMP + L-Aspartate <=> GDP + Orthophosphate + N6-(1,2-Dicarboxyethyl)-AMP (R01135, EC 6.3.4.4). Catalysed by adenylosuccinate synthase: O1Q98_14135.
* N6-(1,2-Dicarboxyethyl)-AMP => Fumarate. N6-(1,2-Dicarboxyethyl)-AMP <=> Fumarate + AMP (R01083, EC 4.3.2.2). Catalysed by adenylosuccinate lyase: purB (O1Q98_03130).
* L-Aspartate => N-Carbamoyl-L-aspartate. Carbamoyl phosphate + L-Aspartate <=> Orthophosphate + N-Carbamoyl-L-aspartate (R01397, EC 2.1.3.2). Catalysed by aspartate carbamoyltransferase catalytic subunit: pyrB (O1Q98_09425); aspartate carbamoyltransferase regulatory subunit: pyrI (O1Q98_09430).
* L-Aspartate => N-(L-Arginino)succinate. ATP + L-Citrulline + L-Aspartate <=> AMP + Diphosphate + N-(L-Arginino)succinate (R01954, EC 6.3.4.5). Catalysed by argininosuccinate synthase: argG (O1Q98_12310).
* N-(L-Arginino)succinate => Fumarate. N-(L-Arginino)succinate <=> Fumarate + L-Arginine (R01086, EC 4.3.2.1). Catalysed by argininosuccinate lyase: argH (O1Q98_10485).
